MapMan bin: Protein biosynthesis > translation initiation > mRNA loading
Species: Zea mays
Database: MapMan bin assignment (PLAZA 5.0)
Identifier: 17.4.2
Parent bin: Protein biosynthesis > translation initiation
Child terms with annotated genes: Protein biosynthesis > translation initiation > mRNA loading > mRNA unwinding factor (eIF4A) (2); Protein biosynthesis > translation initiation > mRNA loading > mRNA unwinding factor (eIF4B) (3); Protein biosynthesis > translation initiation > mRNA loading > eIF4F mRNA unwinding complex (5); Protein biosynthesis > translation initiation > mRNA loading > eIF-iso4F unwinding complex (4); Protein biosynthesis > translation initiation > mRNA loading > mRNA poly-A-tail binding factor (PABP) (6); Protein biosynthesis > translation initiation > mRNA loading > RNA-cap-binding factor (4EHP) (1)

Protein biosynthesis > translation initiation > mRNA loading > mRNA unwinding factor (eIF4A) (2):
- LOC100284697 (uncharacterized LOC100284697)
- LOC541649 (translation initiation factor)

Protein biosynthesis > translation initiation > mRNA loading > mRNA unwinding factor (eIF4B) (3):
LOC100284982 LOC100304283 Zm00001eb246120

Protein biosynthesis > translation initiation > mRNA loading > eIF4F mRNA unwinding complex (5):
eIF4E1 LOC100283214 LOC103633283 LOC103641899 LOC103647746

Protein biosynthesis > translation initiation > mRNA loading > eIF-iso4F unwinding complex (4):
LOC100284181 LOC100382039 LOC103646262 LOC541708

Protein biosynthesis > translation initiation > mRNA loading > mRNA poly-A-tail binding factor (PABP) (6):
- LOC100285420 (uncharacterized LOC100285420)
- LOC100381531 (Polyadenylate-binding protein 2)
- LOC100383542 (uncharacterized LOC100383542)
- LOC100502035 (uncharacterized LOC100502035)
- LOC103639307 (polyadenylate-binding protein 7)
- LOC103641822 (polyadenylate-binding protein 2)

Protein biosynthesis > translation initiation > mRNA loading > RNA-cap-binding factor (4EHP) (1):
LOC100193783
